Sulfur metabolism in Pseudomonas fulva 12 X
Subsystem of EMBL GEMs Pseudomonas fulva 12 X, a genome-scale metabolic model of Pseudomonas fulva 12 X. It holds 4 reactions and 4 genes.
The model file names no subsystems; reactions are grouped by the subsystem or pathway that their identifiers have in BiGG, VMH, KEGG or MetaCyc, so a group may be only a fragment of its pathway.

1. FMNH2 dependent monooxygenase
   Reduced FMN + O2 + Taurine -> Aminoacetaldehyde + FMN + H+ + H2O + Sulfite  (cytosol)
   Genes: WP_013793205.1

2. Aminoacetaldehyde oxidation
   Aminoacetaldehyde + H2O + Nicotinamide adenine dinucleotide -> Glycine + 2 H+ + Nicotinamide adenine dinucleotide - reduced  (cytosol)
   Genes: WP_013790437.1

3. Sulfite reductase (NADPH2), EC 1.8.1.2
   5 H+ + 3 Nicotinamide adenine dinucleotide phosphate - reduced + Sulfite -> 3 H2O + Hydrogen sulfide + 3 Nicotinamide adenine dinucleotide phosphate  (cytosol)
   Genes: WP_013791371.1 and WP_041706545.1

4. Metanesulfonate reductase  NADPH2, EC 1.8.2.2
   3 H2O + 3 Nicotinamide adenine dinucleotide phosphate + Methanethiol <-> 4 H+ + Methanesulfonate + 3 Nicotinamide adenine dinucleotide phosphate - reduced  (cytosol)